# Riboflavin metabolism - Kwoniella bestiolae
KEGG pathway kbi00740
Organism: Kwoniella bestiolae (Eukaryotes > Fungi > Basidiomycetes > Tremellomycetes)
Projected from a reference pathway through KEGG orthologs, so not all of it need apply to this organism.
Class: Metabolism > Metabolism of cofactors and vitamins

## Riboflavin biosynthesis, fungi, GTP => riboflavin/FMN/FAD (module M00911, partly present)
1) GTP => 2,5-Diamino-6-(5-phospho-D-ribosylamino)pyrimidin-4(3H)-one. GTP + 4 H2O <=> Formate + 2,5-Diamino-6-(5-phospho-D-ribosylamino)pyrimidin-4(3H)-one + 2 Orthophosphate (R00425, EC 3.5.4.25). Catalysed by GTP cyclohydrolase II: I302_102004 (30205087).
2) 2,5-Diamino-6-(5-phospho-D-ribosylamino)pyrimidin-4(3H)-one => 2,5-Diamino-6-(5-phospho-D-ribitylamino)pyrimidin-4(3H)-one. 2,5-Diamino-6-(5-phospho-D-ribosylamino)pyrimidin-4(3H)-one + NADH + H+ <=> 2,5-Diamino-6-(5-phospho-D-ribitylamino)pyrimidin-4(3H)-one + NAD+ (R09375, EC 1.1.1.302). Catalysed by 2,5-diamino-6-(ribosylamino)-4(3H)-pyrimidinone 5'-phosphate reductase: I302_102892 (30205986). Alternatively: 2,5-Diamino-6-(5-phospho-D-ribosylamino)pyrimidin-4(3H)-one + NADPH + H+ <=> 2,5-Diamino-6-(5-phospho-D-ribitylamino)pyrimidin-4(3H)-one + NADP+ (R09376, EC 1.1.1.302). Catalysed by 2,5-diamino-6-(ribosylamino)-4(3H)-pyrimidinone 5'-phosphate reductase: I302_102892.
3) 2,5-Diamino-6-(5-phospho-D-ribitylamino)pyrimidin-4(3H)-one => 5-Amino-6-(5'-phospho-D-ribitylamino)uracil. Reaction R09377. No gene is listed for this step.
4) 5-Amino-6-(5'-phospho-D-ribitylamino)uracil => 5-Amino-6-(1-D-ribitylamino)uracil. Reaction R07280. No gene is listed for this step.
5) New starting compound: D-Ribulose 5-phosphate => L-3,4-Dihydroxybutan-2-one 4-phosphate. D-Ribulose 5-phosphate <=> L-3,4-Dihydroxybutan-2-one 4-phosphate + Formate (R07281, EC 4.1.99.12). Catalysed by 3,4-dihydroxy 2-butanone 4-phosphate synthase: I302_108669 (30212203).
6) 5-Amino-6-(1-D-ribitylamino)uracil + L-3,4-Dihydroxybutan-2-one 4-phosphate => 6,7-Dimethyl-8-(D-ribityl)lumazine. 5-Amino-6-(1-D-ribitylamino)uracil + L-3,4-Dihydroxybutan-2-one 4-phosphate <=> 6,7-Dimethyl-8-(D-ribityl)lumazine + 2 H2O + Orthophosphate (R04457, EC 2.5.1.78). Catalysed by 6,7-dimethyl-8-ribityllumazine synthase: I302_101250 (30209021).
7) 6,7-Dimethyl-8-(D-ribityl)lumazine => Riboflavin. 2 6,7-Dimethyl-8-(D-ribityl)lumazine <=> Riboflavin + 5-Amino-6-(1-D-ribitylamino)uracil (R00066, EC 2.5.1.9). Catalysed by riboflavin synthase: I302_102356 (30205448).
8) Riboflavin => FMN. ATP + Riboflavin <=> ADP + FMN (R00549, EC 2.7.1.26). Catalysed by riboflavin kinase: I302_102364 (30205455).
9) FMN => FAD. ATP + FMN <=> Diphosphate + FAD (R00161, EC 2.7.7.2). Catalysed by FAD synthetase: I302_103664 (30206768).

## Further reactions
* FMN => Riboflavin. FMN + H2O <=> Riboflavin + Orthophosphate (R00548, EC 3.1.3.2). Catalysed by low molecular weight phosphotyrosine protein phosphatase: I302_104921 (30213407).
* Dimethylallyl diphosphate => Dimethylallyl phosphate. Dimethylallyl diphosphate + H2O <=> Dimethylallyl phosphate + Orthophosphate (R12896, EC 3.6.1.-). Catalysed by ADP-ribose diphosphatase: I302_102276 (30205367).
